Methionine Metabolism in Sulfurihydrogenibium subterraneum DSM 15120
Subsystem of EMBL GEMs Sulfurihydrogenibium subterraneum DSM 15120, a genome-scale metabolic model of Sulfurihydrogenibium subterraneum DSM 15120. It holds 4 reactions and 5 genes.
The model file names no subsystems; reactions are grouped by the subsystem or pathway that their identifiers have in BiGG, VMH, KEGG or MetaCyc, so a group may be only a fragment of its pathway.

1. Adenosylhomocysteinase (AHCi), EC 3.3.1.1
   S-Adenosyl-L-homocysteine + H2O <=> Adenosine + L-Homocysteine  (cytosol)
   Genes: WP_028950408.1

2. Methionine synthase (METS), EC 2.1.1.13
   5-Methyltetrahydrofolate + L-Homocysteine => H+ + L-Methionine + 5,6,7,8-Tetrahydrofolate  (cytosol)
   Genes: WP_028949900.1 or WP_028950021.1

3. Methionine adenosyltransferase (METAT), EC 2.5.1.6
   ATP + H2O + L-Methionine => S-Adenosyl-L-methionine + Phosphate + Diphosphate  (cytosol)
   Genes: WP_028949842.1 or WP_028950361.1

4. Cytosine 5 methyltransferase (CYTOM), EC 2.1.1.37
   S-Adenosyl-L-methionine + Cytosine <=> S-Adenosyl-L-homocysteine + H+ + 5-Methylcytosine  (cytosol)

Genes: WP_028950408.1, WP_028949842.1, WP_028950361.1, WP_028949900.1, WP_028950021.1